NAD(+) biosynthesis in Jeotgalicoccus saudimassiliensis

Class: Cofactor biosynthesis. Proteins placed by automatic annotation (unreviewed entries).

Sub-pathway: iminoaspartate from L-aspartate (dehydrogenase route)
Step 1 of 1: aspartate dehydrogenase (EC 1.4.1.21). Genes: nadX (BN1048_01750, A0A078MAT5)
  L-aspartate + NADP(+) + H2O = oxaloacetate + NH4(+) + NADPH + H(+) [RHEA:11784]
  L-aspartate + NAD(+) + H2O = oxaloacetate + NH4(+) + NADH + H(+) [RHEA:11788]

Sub-pathway: nicotinate D-ribonucleotide from nicotinate
Step 1 of 1: nicotinate phosphoribosyltransferase (EC 6.3.4.21). Genes: pncB2 (BN1048_02214, A0A078MGM0)
  5-phospho-alpha-D-ribose 1-diphosphate + nicotinate + ATP + H2O = nicotinate beta-D-ribonucleotide + ADP + phosphate + diphosphate [RHEA:36163]

Sub-pathway: deamido-NAD(+) from nicotinate D-ribonucleotide
Step 1 of 1: nicotinate-nucleotide adenylyltransferase (EC 2.7.7.18). Genes: nadD (BN1048_00727, A0A078M143)
  nicotinate beta-D-ribonucleotide + ATP + H(+) = deamido-NAD(+) + diphosphate [RHEA:22860]

Sub-pathway: NAD(+) from deamido-NAD(+) (ammonia route)
Step 1 of 1: NAD(+) synthase (EC 6.3.1.5). Genes: nadE (BN1048_02215, A0A078MC83)
  deamido-NAD(+) + NH4(+) + ATP = AMP + diphosphate + NAD(+) + H(+) [RHEA:21188]
